Organism: Streptomyces cellostaticus. Proteins placed by automatic annotation (unreviewed entries).

Sub-pathway: N-formimidoyl-L-glutamate from L-histidine
Step 1 of 3: histidine ammonia-lyase (EC 4.3.1.3). Genes: hutH (AQI88_22890, A0A117PVV3)
  L-histidine = trans-urocanate + NH4(+) [RHEA:21232]
Step 2 of 3: urocanate hydratase (EC 4.2.1.49). Genes: hutU (AQI88_22215, A0A101NJK7)
  4-imidazolone-5-propanoate = trans-urocanate + H2O [RHEA:13101]
Step 3 of 3: imidazolonepropionase (EC 3.5.2.7). Genes: hutI (AQI88_22230, A0A101NJM6)
  4-imidazolone-5-propanoate + H2O = N-formimidoyl-L-glutamate [RHEA:23660]

Pathway: L-histidine degradation into L-glutamate (amino-acid degradation) in Streptomyces cellostaticus.
